Glycerol degradation via glycerol kinase pathway in Aquisphaera giovannonii

Class: Polyol metabolism. Proteins placed by automatic annotation (unreviewed entries).

Sub-pathway: sn-glycerol 3-phosphate from glycerol
Step 1 of 1: glycerol kinase (EC 2.7.1.30). Genes: glpK (OJF2_57380, A0A5B9WAW1)
  glycerol + ATP = sn-glycerol 3-phosphate + ADP + H(+) [RHEA:21644]
